A KEGG organism pathway
Organism: Oleiharenicola sp. Vm1 (Prokaryotes > Bacteria > Verrucomicrobiota > Oleiharenicola)
Projected from a reference pathway through KEGG orthologs, so not all of it need apply to this organism.
Only part of this genome's gene assignments is listed here.

## Genes
* ligA (ACMYLB_08175): DNA ligase (NAD+) [K01972; EC 6.5.1.2]
* uvrB (ACMYLB_13575): excinuclease ABC subunit B [K03702]

This pathway is Nucleotide excision repair - Oleiharenicola sp. Vm1.
KEGG pathway olv03420
Class: Genetic Information Processing > Replication and repair

Nucleotide excision repair (NER) is a mechanism to recognize and repair bulky DNA damage caused by compounds, environmental carcinogens, and exposure to UV-light. In humans hereditary defects in the NER pathway are linked to at least three diseases: xeroderma pigmentosum (XP), Cockayne syndrome (CS), and trichothiodystrophy (TTD). The repair of damaged DNA involves at least 30 polypeptides within two different sub-pathways of NER known as transcription-coupled repair (TCR-NER) and global genome repair (GGR-NER). TCR refers to the expedited repair of lesions located in the actively transcribed strand of genes by RNA polymerase II (RNAP II). In GGR-NER the first step of damage recognition involves XPC-hHR23B complex together with XPE complex (in prokaryotes, uvrAB complex). The following steps of GGR-NER and TCR-NER are similar.
